# Carbon fixation pathways in prokaryotes - Methylacidiphilum kamchatkense
KEGG pathway mkc00720
Organism: Methylacidiphilum kamchatkense (Prokaryotes > Bacteria > Verrucomicrobiota > Methylacidiphilum)
Projected from a reference pathway through KEGG orthologs, so not all of it need apply to this organism.
Class: Metabolism > Energy metabolism

[Reductive citrate cycle (Arnon-Buchanan cycle) (module M00173, partly present)]
(1) Acetyl-CoA => Pyruvate. 2 Reduced ferredoxin + Acetyl-CoA + CO2 + 2 H+ <=> 2 Oxidized ferredoxin + Pyruvate + CoA (R01196, EC 1.2.7.1). Catalysed by pyruvate-ferredoxin/flavodoxin oxidoreductase: kam1_2090. Alternatively: Pyruvate + CoA + Oxidized flavodoxin <=> Acetyl-CoA + CO2 + Reduced flavodoxin (R10866, EC 1.2.8.1). Catalysed by pyruvate-ferredoxin/flavodoxin oxidoreductase: kam1_2090.
(2) Pyruvate => Phosphoenolpyruvate. ATP + Pyruvate + H2O <=> AMP + Phosphoenolpyruvate + Orthophosphate (R00199, EC 2.7.9.2). Catalysed by pyruvate, water dikinase: kam1_1356, kam1_19.
(3) Phosphoenolpyruvate => Oxaloacetate. Orthophosphate + Oxaloacetate <=> H2O + Phosphoenolpyruvate + CO2 (R00345, EC 4.1.1.31). Catalysed by phosphoenolpyruvate carboxylase: kam1_1765.
(4) Oxaloacetate => (S)-Malate. (S)-Malate + NAD+ <=> Oxaloacetate + NADH + H+ (R00342, EC 1.1.1.37). Catalysed by malate dehydrogenase: kam1_1390.
(5) (S)-Malate <=> Fumarate. (S)-Malate <=> Fumarate + H2O (R01082, EC 4.2.1.2). Catalysed by fumarate hydratase, class II: kam1_861.
(6) Fumarate <=> Succinate. Quinone + Succinate <=> Hydroquinone + Fumarate (R02164, EC 1.3.5.1). Catalysed by succinate dehydrogenase flavoprotein subunit: kam1_1794; succinate dehydrogenase iron-sulfur subunit: kam1_1793; succinate dehydrogenase cytochrome b subunit: kam1_1796.
(7) Succinate => Succinyl-CoA. ATP + Succinate + CoA <=> ADP + Orthophosphate + Succinyl-CoA (R00405, EC 6.2.1.5). Catalysed by succinyl-CoA synthetase alpha subunit: kam1_1063; succinyl-CoA synthetase beta subunit: kam1_1062.
(8) Succinyl-CoA => 2-Oxoglutarate. Reaction R01197. No gene is listed for this step.
(9) 2-Oxoglutarate => Isocitrate. Isocitrate + NADP+ <=> 2-Oxoglutarate + CO2 + NADPH + H+ (R00267, EC 1.1.1.42). Catalysed by isocitrate dehydrogenase: kam1_968.
(10) Isocitrate => cis-Aconitate. Isocitrate <=> cis-Aconitate + H2O (R01900, EC 4.2.1.3). Catalysed by aconitate hydratase: kam1_1044.
(11) cis-Aconitate => Citrate. Citrate <=> cis-Aconitate + H2O (R01325, EC 4.2.1.3). Catalysed by aconitate hydratase: kam1_1044.
(12) Citrate => (3S)-Citryl-CoA. Reaction R01322. No gene is listed for this step.
(13) (3S)-Citryl-CoA => Oxaloacetate + Acetyl-CoA. Reaction R00354. No gene is listed for this step.

[Further reactions]
  Acetyl-CoA => Malonyl-CoA. ATP + Acetyl-CoA + HCO3- <=> ADP + Orthophosphate + Malonyl-CoA (R00742, EC 6.4.1.2). Catalysed by acetyl-CoA carboxylase, biotin carboxylase subunit: kam1_1816; acetyl-CoA carboxylase carboxyl transferase subunit alpha: kam1_700; acetyl-CoA carboxylase carboxyl transferase subunit beta: kam1_695; acetyl-CoA carboxylase biotin carboxyl carrier protein: kam1_711.
  Formate + Tetrahydrofolate => 10-Formyltetrahydrofolate. Tetrahydrofolate + Formate + ATP <=> ADP + Orthophosphate + 10-Formyltetrahydrofolate (R00943, EC 6.3.4.3). Catalysed by formate--tetrahydrofolate ligase: kam1_1808.
  10-Formyltetrahydrofolate => 5,10-Methenyltetrahydrofolate. 5,10-Methenyltetrahydrofolate + H2O <=> 10-Formyltetrahydrofolate + H+ (R01655, EC 3.5.4.9). Catalysed by methylenetetrahydrofolate dehydrogenase (NADP+) / methenyltetrahydrofolate cyclohydrolase: kam1_877.
  5,10-Methenyltetrahydrofolate => 5,10-Methylenetetrahydrofolate. 5,10-Methylenetetrahydrofolate + NADP+ <=> 5,10-Methenyltetrahydrofolate + NADPH (R01220, EC 1.5.1.5). Catalysed by methylenetetrahydrofolate dehydrogenase (NADP+) / methenyltetrahydrofolate cyclohydrolase: kam1_877.
  Acetyl phosphate <=> Acetate. ATP + Acetate <=> ADP + Acetyl phosphate (R00315, EC 2.7.2.1). Catalysed by acetate kinase: kam1_1858.
  Acetate => Acetyl-CoA. ATP + Acetate + CoA <=> AMP + Diphosphate + Acetyl-CoA (R00235, EC 6.2.1.1). Catalysed by acetyl-CoA synthetase: kam1_1970.
